Reactions with no subsystem in Bartonella tribocorum CIP 105476
Subsystem of EMBL GEMs Bartonella tribocorum CIP 105476, a genome-scale metabolic model of Bartonella tribocorum CIP 105476. It holds 7 reactions and 4 genes.

reaction | equation | compartment | EC | gene rule | PMID
GRXR: Glutaredoxin reductase | Glutaredoxin (oxidized) + 2 Reduced glutathione => Glutaredoxin (reduced) + Oxidized glutathione | cytosol | 1.8.4.2 | WP_012231143.1 or WP_012231898.1 | -
H2CO3D2: Carboxylic acid dissociation | H+ + Bicarbonate <=> Carbonic acid | cytosol | - | - | -
HHDDI_1: 2-hydroxyhepta-2,4-diene-1,7-dioate isomerase | 2-Hydroxyhepta-2-4-dienedioate <=> 2-Oxohept-3-ene-1,7-dioate | cytosol | - | - | -
KARA1i: Acetohydroxy acid isomeroreductase | (S)-2-Acetolactate + H+ + NADPH => (R)-2,3-Dihydroxy-3-methylbutanoate + NADP+ | cytosol | 1.1.1.86 | WP_012232023.1 | -
OP4ENH3 | H2O + 2-Oxopent-4-enoate => 4-Hydroxy-2-oxopentanoate | cytosol | 4.2.1.80 | - | -
PGK_1: Phosphoglycerate kinase | 3-Phospho-D-glyceroyl phosphate + ADP <=> 3-Phospho-D-glycerate + ATP | cytosol | - | WP_012232459.1 | -
Growth: Biomass reaction | 0.000215957 10-Formyltetrahydrofolate + 0.497466 L-Alanine + 0.000215957 S-Adenosyl-L-methionine + 0.286451 L-Arginine + 0.233442 L-Asparagine + 0.233442 L-Aspartate + 52.4155 ATP + 0.00504062 Calcium + 0.00504062 Chloride + 0.000557809 CoA + 9.68419e-05 Co2+ + 0.129292 CTP + 0.000686609 Cu2+ + 0.0886878 L-Cysteine + 0.0253397 DATP + 0.0261638 DCTP + 0.0261638 DGTP + 0.0253397 DTTP + 0.000215957 FAD + 0.00650293 Fe2+ + 0.00756142 Fe3+ + 0.254849 L-Glutamine + 0.254849 L-Glutamate + 0.59329 Glycine + 0.208303 GTP + 47.0666 H2O + 0.0917461 L-Histidine + 0.281354 L-Isoleucine + 0.189029 Potassium + 0.436303 L-Leucine + 0.332324 L-Lysine + 0.148832 L-Methionine + 0.00840103 Magnesium + 0.000215957 5,10-Methylenetetrahydrofolate + 0.000669178 Mn2+ + 9.68419e-05 Menaquinol 8 + 0.00177318 NAD+ + 0.000432883 NADP+ + 0.179414 L-Phenylalanine + 0.214074 L-Proline + 0.000215957 Pyridoxal 5'-phosphate + 0.000215957 Riboflavin + 0.208977 L-Serine + 0.004201 Sulfate + 0.000215957 5,6,7,8-Tetrahydrofolate + 0.000215957 Thiamine diphosphate + 0.245675 L-Threonine + 0.0550478 L-Tryptophan + 0.133541 L-Tyrosine + 0.0968419 Undecaprenyl-diphospho-N-acetylmuramoyl-(N-acetylglucosamine)-L-ala-D-glu-meso-2,6-diaminopimeloyl-D-ala-D-ala + 0.139553 UTP + 0.409798 L-Valine + 0.000330231 Zinc => 52.2462 ADP + 52.2462 H+ + 52.242 Phosphate + 0.749462 Diphosphate | cytosol | - | - | -